C5-Branched dibasic acid metabolism - Streptomyces albireticuli
KEGG pathway salj00660
Organism: Streptomyces albireticuli (Prokaryotes > Bacteria > Actinomycetota > Streptomyces)
Derived from the reference map by orthology, which does not show that the pathway is active here.
Class: Metabolism > Carbohydrate metabolism

[Isoleucine biosynthesis, pyruvate => 2-oxobutanoate (module M00535, partly present)]
1) Pyruvate => (R)-2-Methylmalate. Reaction R07399. No gene is listed for this step.
2) (R)-2-Methylmalate <=> 2-Methylmaleate. (R)-2-Methylmalate <=> 2-Methylmaleate + H2O (R03896, EC 4.2.1.35). Catalysed by 3-isopropylmalate/(R)-2-methylmalate dehydratase large subunit: leuC (SMD11_2007); 3-isopropylmalate/(R)-2-methylmalate dehydratase small subunit: leuD (SMD11_2006).
3) 2-Methylmaleate <=> D-erythro-3-Methylmalate. 2-Methylmaleate + H2O <=> D-erythro-3-Methylmalate (R03898, EC 4.2.1.35). Catalysed by 3-isopropylmalate/(R)-2-methylmalate dehydratase large subunit: leuC; 3-isopropylmalate/(R)-2-methylmalate dehydratase small subunit: leuD.
4) D-erythro-3-Methylmalate <=> 2-Oxobutanoate. 2-Oxobutanoate + CO2 + NADH + H+ <=> D-erythro-3-Methylmalate + NAD+ (R00994, EC 1.1.1.85). Catalysed by 3-isopropylmalate dehydrogenase: leuB (SMD11_2038).

[Further reactions]
- Pyruvate => (S)-2-Acetolactate. (S)-2-Acetolactate + CO2 <=> 2 Pyruvate (R00226, EC 2.2.1.6). Catalysed by acetolactate synthase I/II/III large subunit: SMD11_0118, SMD11_2061; acetolactate synthase I/III small subunit: SMD11_2060.
- Itaconate <=> Itaconyl-CoA. ATP + Itaconate + CoA <=> ADP + Orthophosphate + Itaconyl-CoA (R02404, EC 6.2.1.5). Catalysed by succinyl-CoA synthetase alpha subunit: sucD (SMD11_2699); succinyl-CoA synthetase beta subunit: sucC (SMD11_2700).
- Itaconyl-CoA <=> Itaconate. Succinyl-CoA + Itaconate <=> Succinate + Itaconyl-CoA (R02407, EC 2.8.3.-). Catalysed by itaconate CoA-transferase: SMD11_0726.
- (S)-2-Methylmalate <=> (3S)-Citramalyl-CoA. Succinyl-CoA + (S)-2-Methylmalate <=> Succinate + (3S)-Citramalyl-CoA (R03154, EC 2.8.3.22). Catalysed by itaconate CoA-transferase: SMD11_0726.
